NADH dehydrogenase in Rhodovastum atsumiense G2-11

Genome GCF_937425535.1 (Alphaproteobacteria); 15 of 15 orthologous groups present.

- NuoB, NADH:ubiquinone oxidoreductase 20 kD subunit (chain B) or related Fe-S oxidoreductase (COG0377; EC 7.1.1.2): NBY65_RS28020 (WP_150038873.1, 185 aa)
- NuoD, NADH:ubiquinone oxidoreductase 49 kD subunit (chain D) (COG0649; EC 7.1.1.2): NBY65_RS28010 (WP_239002637.1, 406 aa)
- NuoK, NADH:ubiquinone oxidoreductase subunit 11 or 4L (chain K) (COG0713; EC 7.1.1.2): NBY65_RS27975 (WP_150038865.1, 102 aa)
- NuoA, NADH:ubiquinone oxidoreductase subunit 3 (chain A) (COG0838; EC 7.1.1.2): NBY65_RS28025 (WP_150038874.1, 121 aa)
- NuoJ, NADH:ubiquinone oxidoreductase subunit 6 (chain J) (COG0839; EC 7.1.1.2): NBY65_RS27980 (WP_150038866.1, 230 aa)
- NuoC, NADH:ubiquinone oxidoreductase 27 kD subunit (chain C) (COG0852; EC 7.1.1.2): NBY65_RS23605 (WP_150040802.1, 202 aa), NBY65_RS28015 (WP_239002640.1, 198 aa)
- NuoH, NADH:ubiquinone oxidoreductase subunit 1 (chain H) (COG1005; EC 7.1.1.2): NBY65_RS27990 (WP_150038868.1, 335 aa)
- NuoN, NADH:ubiquinone oxidoreductase subunit 2 (chain N) (COG1007; EC 7.1.1.2): NBY65_RS27960 (WP_150038862.1, 474 aa)
- NuoM, NADH:ubiquinone oxidoreductase subunit 4 (chain M) (COG1008; EC 7.1.1.2): NBY65_RS27965 (WP_150038863.1, 506 aa)
- NuoL, Membrane H+-translocase/NADH:ubiquinone oxidoreductase subunit 5 (chain L)/Multisubunit Na+/H+ antiporter, MnhA subunit (COG1009; EC 7.1.1.2): NBY65_RS27970 (WP_150038864.1, 645 aa), NBY65_RS29405 (WP_250265955.1, 982 aa), NBY65_RS29740 (WP_250265884.1, 479 aa)
- NuoG, NADH dehydrogenase/NADH:ubiquinone oxidoreductase 75 kD subunit (chain G) (COG1034; EC 7.1.1.2): NBY65_RS27995 (WP_150038869.1, 686 aa)
- NuoI, Formate hydrogenlyase subunit 6/NADH:ubiquinone oxidoreductase 23 kD subunit (chain I) (COG1143; EC 7.1.1.2): NBY65_RS03515 (WP_150044783.1, 597 aa), NBY65_RS15120 (WP_150043753.1, 101 aa), NBY65_RS15855 (WP_150039250.1, 696 aa), NBY65_RS23610 (WP_150040801.1, 167 aa), NBY65_RS27985 (WP_150038867.1, 162 aa), NBY65_RS29760 (WP_250265889.1, 180 aa)
- NuoF, NADH:ubiquinone oxidoreductase, NADH-binding 51 kD subunit (chain F) (COG1894; EC 7.1.1.2): NBY65_RS05165 (WP_150038603.1, 665 aa), NBY65_RS12670 (WP_150040417.1, 569 aa), NBY65_RS28000 (WP_150038870.1, 430 aa), NBY65_RS29850 (WP_250265910.1, 517 aa)
- NuoE, NADH:ubiquinone oxidoreductase 24 kD subunit (chain E) (COG1905; EC 7.1.1.2): NBY65_RS12670 (WP_150040417.1, 569 aa), NBY65_RS28005 (WP_150038871.1, 215 aa), NBY65_RS29855 (WP_250265911.1, 158 aa)
- NDUFA12, NADH:ubiquinone oxidoreductase NDUFA12 subunit (Leigh syndrome) (COG3761): NBY65_RS20240 (WP_150042878.1, 137 aa), NBY65_RS27330 (WP_150038911.1, 118 aa)
